EMBL GEMs Marinimicrobium agarilyticum DSM 16975: NAD Metabolism
Organism: Marinimicrobium agarilyticum DSM 16975
6 reactions and 4 genes.
The model file names no subsystems; reactions are grouped by the subsystem or pathway that their identifiers have in BiGG, VMH, KEGG or MetaCyc, so a group may be only a fragment of its pathway.

- ATP + Deamino-NAD+ + L-Glutamine + H2O => AMP + L-Glutamate + H+ + NAD+ + Diphosphate in the cytosol. Nicotinate-mononucleotide adenylyltransferase (EC 6.3.5.1), encoded by WP_027330637.1.
- ATP + Nicotinate D-ribonucleoside => ADP + H+ + Nicotinate D-ribonucleotide in the cytosol. Nicotinate D-ribonucleotide synthase (ATP) (EC 2.7.1.173), encoded by WP_027330813.1 or WP_027331142.1.
- H2O + Nicotinate D-ribonucleotide => Phosphate + Nicotinate D-ribonucleoside in the cytosol. 5'-nucleotidase (EC 3.1.3.5), no gene assigned.
- H2O + NMN => Phosphate + N Ribosylnicotinamide C11H15N2O5 in the cytosol. Nicotinamide ribonucleotide phosphohydrolase (EC 3.1.3.5), encoded by WP_027330813.1 or WP_027331142.1.
- Phosphate + N Ribosylnicotinamide C11H15N2O5 <=> H+ + Nicotinamide + Alpha-D-Ribose 1-phosphate in the cytosol. Purine nucleoside phosphorylase (EC 2.4.2.1), encoded by WP_027329020.1.
- H+ + Nicotinamide + 5-Phospho-alpha-D-ribose 1-diphosphate => NMN + Diphosphate in the cytosol. NMN synthetase (EC 2.4.2.12), no gene assigned.